RNA biosynthesis > transcriptional regulation > bZIP  transcription factor superfamily > transcription factor (bZIP)
Miscanthus sinensis, MapMan bin assignment (PLAZA 5.0)

Identifier: 15.5.4.1
Parent bin: RNA biosynthesis > transcriptional regulation > bZIP  transcription factor superfamily

Genes assigned to this bin (129):
Misin08G298500 Misin19G211900 Misin04G395400 Misin01G036800 MisinT397700 Misin01G379000 Misin03G232700 Misin04G247100 Misin02G418300 Misin09G106000 Misin17G186100 Misin03G046500 Misin04G035900 Misin06G266800 Misin07G255500 Misin07G074500 Misin05G228300 Misin06G157100 Misin02G286700 Misin19G107700 Misin15G097200 Misin08G156700 Misin07G328200 Misin04G375500 Misin16G042400
MisinT048100 Misin13G133900 Misin03G225900 Misin07G057600 Misin08G089400 MisinT553500 Misin03G368100 Misin07G101100 Misin03G086500 Misin02G033500 Misin06G016700 Misin04G250300 Misin08G024700 Misin09G041700 Misin01G362000 Misin19G188100 Misin04G403400 Misin04G077700 Misin19G221000 Misin05G262800 Misin19G088400 Misin14G126300 Misin07G247900 Misin02G360200 Misin06G287100
Misin03G202700 Misin14G154700 Misin18G217100 Misin19G258700 Misin07G285600 Misin14G149400 Misin09G032500 Misin07G253500 Misin17G246600 Misin06G325600 Misin03G246100 Misin01G071600 Misin01G049600 Misin10G081400 Misin03G348700 Misin15G053100 Misin18G271100 MisinT458100 Misin15G070300 Misin11G127600 Misin02G022300 Misin01G370000 Misin06G293300 Misin02G418200 Misin05G025900
Misin05G307200 Misin04G153800 Misin18G123800 MisinT067700 Misin16G139100 Misin14G034500 Misin05G324100 Misin08G097900 Misin08G105600 Misin18G199100 Misin13G081900 Misin15G084900 Misin14G027300 Misin17G139800 Misin07G026200 MisinT422100 Misin13G171800 Misin07G071400 Misin10G025900 Misin13G197200 Misin04G056000 Misin01G127600 Misin06G200900 Misin16G178700 Misin14G069700
Misin01G421200 Misin02G499600 Misin01G501100 Misin14G063900 Misin06G328000 Misin18G089600 Misin06G299300 Misin13G155000 Misin18G269600 Misin04G036000 Misin17G154900 Misin03G193900 Misin01G299700 Misin16G158100 Misin02G128300 Misin05G329800 Misin04G263600 Misin07G001400 Misin07G202400 Misin08G094900 Misin02G368800 Misin02G345500 Misin05G055800 Misin08G058300 Misin07G505000
Misin16G186000 Misin18G193500 Misin15G168300 Misin03G136000
